Alanine, aspartate and glutamate metabolism - Antarctobacter heliothermus
KEGG pathway aht00250
Organism: Antarctobacter heliothermus (Prokaryotes > Bacteria > Alphaproteobacteria > Antarctobacter)
Genes are placed on KEGG's reference pathway by orthology. The organism may not use every step.
Class: Metabolism > Amino acid metabolism

Reactions:
Succinate semialdehyde => Succinate. Succinate semialdehyde + NAD+ + H2O <=> Succinate + NADH + H+ (R00713, EC 1.2.1.16). Catalysed by succinate-semialdehyde dehydrogenase / glutarate-semialdehyde dehydrogenase: ANTHELSMS3_03518, ANTHELSMS3_04905, ANTHELSMS3_00843.
Succinate semialdehyde => Succinate. Succinate semialdehyde + NADP+ + H2O <=> Succinate + NADPH + H+ (R00714, EC 1.2.1.16, 1.2.1.79). Catalysed by succinate-semialdehyde dehydrogenase / glutarate-semialdehyde dehydrogenase: ANTHELSMS3_03518, ANTHELSMS3_04905, ANTHELSMS3_00843.
L-Glutamate <=> Ammonia + 2-Oxoglutarate. L-Glutamate + NAD+ + H2O <=> 2-Oxoglutarate + Ammonia + NADH + H+ (R00243, EC 1.4.1.3). Catalysed by glutamate dehydrogenase (NAD(P)+): gdhA (ANTHELSMS3_02202).
L-Glutamate <=> Ammonia + 2-Oxoglutarate. L-Glutamate + NADP+ + H2O <=> 2-Oxoglutarate + Ammonia + NADPH + H+ (R00248, EC 1.4.1.13, 1.4.1.3). Catalysed by glutamate dehydrogenase (NAD(P)+): gdhA; glutamate synthase (NADPH) large chain: gltB (ANTHELSMS3_00187); glutamate synthase (NADPH) small chain: ANTHELSMS3_00184.
L-Glutamine + 2-Oxoglutarate => L-Glutamate. 2 L-Glutamate + NADP+ <=> L-Glutamine + 2-Oxoglutarate + NADPH + H+ (R00114, EC 1.4.1.13). Catalysed by glutamate synthase (NADPH) large chain: gltB; glutamate synthase (NADPH) small chain: ANTHELSMS3_00184.
L-Glutamate => L-Glutamine. ATP + L-Glutamate + Ammonia <=> ADP + Orthophosphate + L-Glutamine (R00253, EC 6.3.1.2). Catalysed by glutamine synthetase: ANTHELSMS3_04307, ANTHELSMS3_04309, ANTHELSMS3_03667, ANTHELSMS3_04463, ANTHELSMS3_03772, ANTHELSMS3_04867.
L-Glutamine => Ammonia + L-Glutamate. L-Glutamine + H2O <=> L-Glutamate + Ammonia (R00256, EC 3.5.1.2, 6.3.5.5). Catalysed by glutaminase: glsA (ANTHELSMS3_02441); carbamoyl-phosphate synthase large subunit: carB (ANTHELSMS3_01410); carbamoyl-phosphate synthase small subunit: ANTHELSMS3_03981; phosphoribosylformylglycinamidine synthase subunit PurQ / glutaminase: purQ (ANTHELSMS3_03331).
L-Glutamine => Carbamoyl phosphate. 2 ATP + L-Glutamine + HCO3- + H2O <=> 2 ADP + Orthophosphate + L-Glutamate + Carbamoyl phosphate (R00575, EC 6.3.5.5). Catalysed by carbamoyl-phosphate synthase large subunit: carB; carbamoyl-phosphate synthase small subunit: ANTHELSMS3_03981.
L-Glutamine => D-Glucosamine 6-phosphate. L-Glutamine + D-Fructose 6-phosphate <=> L-Glutamate + D-Glucosamine 6-phosphate (R00768, EC 2.6.1.16). Catalysed by glutamine---fructose-6-phosphate transaminase (isomerizing): ANTHELSMS3_01325, ANTHELSMS3_03055.
L-Glutamine => 5-Phosphoribosylamine. 5-Phosphoribosylamine + Diphosphate + L-Glutamate <=> L-Glutamine + 5-Phospho-alpha-D-ribose 1-diphosphate + H2O (R01072, EC 2.4.2.14). Catalysed by amidophosphoribosyltransferase: purF (ANTHELSMS3_02833).
(S)-1-Pyrroline-5-carboxylate <=> L-Glutamate. (S)-1-Pyrroline-5-carboxylate + NAD+ + 2 H2O <=> L-Glutamate + NADH + H+ (R00707, EC 1.2.1.88). Catalysed by RHH-type transcriptional regulator, proline utilization regulon repressor / proline dehydrogenase / delta 1-pyrroline-5-carboxylate dehydrogenase: ANTHELSMS3_01863.
(S)-1-Pyrroline-5-carboxylate <=> L-Glutamate. (S)-1-Pyrroline-5-carboxylate + NADP+ + 2 H2O <=> L-Glutamate + NADPH + H+ (R00708, EC 1.2.1.88). Catalysed by RHH-type transcriptional regulator, proline utilization regulon repressor / proline dehydrogenase / delta 1-pyrroline-5-carboxylate dehydrogenase: ANTHELSMS3_01863.
Pyruvate => L-Alanine. L-Alanine + NAD+ + H2O <=> Pyruvate + Ammonia + NADH + H+ (R00396, EC 1.4.1.1). Catalysed by alanine dehydrogenase: ald (ANTHELSMS3_02172).
L-Alanine => Pyruvate. L-Alanine + Glyoxylate <=> Pyruvate + Glycine (R00369, EC 2.6.1.44). Catalysed by alanine-glyoxylate transaminase / serine-glyoxylate transaminase / serine-pyruvate transaminase: ANTHELSMS3_04162, ANTHELSMS3_02619.
L-Aspartate <=> Oxaloacetate. L-Aspartate + 2-Oxoglutarate <=> Oxaloacetate + L-Glutamate (R00355, EC 2.6.1.1). Catalysed by aspartate aminotransferase: ANTHELSMS3_01855, ANTHELSMS3_04101; aspartate aminotransferase: tyrB (ANTHELSMS3_01926).
L-Aspartate => Oxaloacetate. L-Aspartate + H2O + Oxygen <=> Oxaloacetate + Ammonia + Hydrogen peroxide (R00357, EC 1.4.3.16). Catalysed by L-aspartate oxidase: nadB (ANTHELSMS3_04942).
L-Aspartate <=> D-Aspartate (R00491, EC 5.1.1.13). Catalysed by aspartate racemase: ANTHELSMS3_04526.
L-Aspartate <=> L-Asparagine. ATP + L-Aspartate + L-Glutamine + H2O <=> AMP + Diphosphate + L-Asparagine + L-Glutamate (R00578, EC 6.3.5.4). Catalysed by asparagine synthase (glutamine-hydrolysing): asnO (ANTHELSMS3_04681).
L-Aspartate => N6-(1,2-Dicarboxyethyl)-AMP. GTP + IMP + L-Aspartate <=> GDP + Orthophosphate + N6-(1,2-Dicarboxyethyl)-AMP (R01135, EC 6.3.4.4). Catalysed by adenylosuccinate synthase: purA (ANTHELSMS3_04320).
N6-(1,2-Dicarboxyethyl)-AMP => Fumarate. N6-(1,2-Dicarboxyethyl)-AMP <=> Fumarate + AMP (R01083, EC 4.3.2.2). Catalysed by adenylosuccinate lyase: ANTHELSMS3_03681.
L-Aspartate => N-Carbamoyl-L-aspartate. Carbamoyl phosphate + L-Aspartate <=> Orthophosphate + N-Carbamoyl-L-aspartate (R01397, EC 2.1.3.2). Catalysed by aspartate carbamoyltransferase catalytic subunit: ANTHELSMS3_00485.
L-Aspartate => N-(L-Arginino)succinate. ATP + L-Citrulline + L-Aspartate <=> AMP + Diphosphate + N-(L-Arginino)succinate (R01954, EC 6.3.4.5). Catalysed by argininosuccinate synthase: argG (ANTHELSMS3_01014).
N-(L-Arginino)succinate => Fumarate. N-(L-Arginino)succinate <=> Fumarate + L-Arginine (R01086, EC 4.3.2.1). Catalysed by argininosuccinate lyase: ANTHELSMS3_01148.

Compounds on the reference map, across all species:
Ammonia; Pyruvate; L-Glutamate; 2-Oxoglutarate; Oxaloacetate; L-Alanine; Succinate; L-Aspartate; L-Glutamine; Fumarate; L-Asparagine; Citrate; Carbamoyl phosphate; Succinate semialdehyde; 4-Aminobutanoate; D-Glucosamine 6-phosphate; D-Aspartate; N-Carbamoyl-L-aspartate; 2-Oxoglutaramate; N-Acetyl-L-aspartate; 2-Oxosuccinamate; 5-Phosphoribosylamine; N-(L-Arginino)succinate; N6-(1,2-Dicarboxyethyl)-AMP; (S)-1-Pyrroline-5-carboxylate; N-Acetylaspartylglutamate; beta-Citryl-L-glutamate; N-Acetylaspartylglutamylglutamate

Related pathways:
Glycolysis / Gluconeogenesis; Citrate cycle (TCA cycle); Arginine biosynthesis; Purine metabolism; Pyrimidine metabolism; Glycine, serine and threonine metabolism; Monobactam biosynthesis; Lysine biosynthesis; Arginine and proline metabolism; Histidine metabolism; beta-Alanine metabolism; Cyanoamino acid metabolism; D-Amino acid metabolism; Glutathione metabolism; Amino sugar and nucleotide sugar metabolism; Pyruvate metabolism; Glyoxylate and dicarboxylate metabolism; Butanoate metabolism; C5-Branched dibasic acid metabolism; Nicotinate and nicotinamide metabolism; Pantothenate and CoA biosynthesis; Porphyrin metabolism; Nitrogen metabolism
